Protein ubiquitination in Saprolegnia diclina VS20

Class: Protein modification. Proteins placed by automatic annotation (unreviewed entries).

Other members. Genes: SDRG_15122 (T0PNW6), SDRG_12266 (T0Q5Y0), SDRG_13327 (T0Q6C7), SDRG_10652 (T0QA23), SDRG_10088 (T0QCA9), SDRG_10135 (T0QFL8), SDRG_08354 (T0QHC4), SDRG_09160 (T0QHL2), SDRG_09061 (T0QIL1), SDRG_06343 (T0QNE2), SDRG_06579 (T0QPQ2), SDRG_04952 (T0QV99), SDRG_01442 (T0R554), SDRG_00570 (T0R7C8), SDRG_14254 (T0R7G0), SDRG_00506 (T0R8I4), SDRG_13494 (T0R9J3), SDRG_12539 (T0RC26), SDRG_09489 (T0RS97), SDRG_05750 (T0RWN5), SDRG_05643 (T0S211), SDRG_03560 (T0S9G5), SDRG_00567 (T0SBQ0), SDRG_02280 (T0SC54), SDRG_00571 (T0SIQ2)
